# Riboflavin metabolism - Legionella pneumophila Corby
KEGG pathway lpc00740
Organism: Legionella pneumophila Corby (Prokaryotes > Bacteria > other Gammaproteobacteria > Legionella)
Projected from a reference pathway through KEGG orthologs, so not all of it need apply to this organism.
Class: Metabolism > Metabolism of cofactors and vitamins

Riboflavin biosynthesis, plants and bacteria, GTP => riboflavin/FMN/FAD (module M00125, partly present):
(1) GTP => 2,5-Diamino-6-(5-phospho-D-ribosylamino)pyrimidin-4(3H)-one. GTP + 4 H2O <=> Formate + 2,5-Diamino-6-(5-phospho-D-ribosylamino)pyrimidin-4(3H)-one + 2 Orthophosphate (R00425, EC 3.5.4.25). Catalysed by 3,4-dihydroxy 2-butanone 4-phosphate synthase / GTP cyclohydrolase II: ribA (LPC_0646).
(2) 2,5-Diamino-6-(5-phospho-D-ribosylamino)pyrimidin-4(3H)-one => 5-Amino-6-(5'-phosphoribosylamino)uracil. 2,5-Diamino-6-(5-phospho-D-ribosylamino)pyrimidin-4(3H)-one + H2O <=> 5-Amino-6-(5'-phosphoribosylamino)uracil + Ammonia (R03459, EC 3.5.4.26). Catalysed by diaminohydroxyphosphoribosylaminopyrimidine deaminase / 5-amino-6-(5-phosphoribosylamino)uracil reductase: ribD (LPC_0643).
(3) 5-Amino-6-(5'-phosphoribosylamino)uracil => 5-Amino-6-(5'-phospho-D-ribitylamino)uracil. 5-Amino-6-(5'-phospho-D-ribitylamino)uracil + NADP+ <=> 5-Amino-6-(5'-phosphoribosylamino)uracil + NADPH + H+ (R03458, EC 1.1.1.193). Catalysed by diaminohydroxyphosphoribosylaminopyrimidine deaminase / 5-amino-6-(5-phosphoribosylamino)uracil reductase: ribD.
(4) 5-Amino-6-(5'-phospho-D-ribitylamino)uracil => 5-Amino-6-(1-D-ribitylamino)uracil. Reaction R07280. No gene is listed for this step.
(5) New starting compound: D-Ribulose 5-phosphate => L-3,4-Dihydroxybutan-2-one 4-phosphate. D-Ribulose 5-phosphate <=> L-3,4-Dihydroxybutan-2-one 4-phosphate + Formate (R07281, EC 4.1.99.12). Catalysed by 3,4-dihydroxy 2-butanone 4-phosphate synthase / GTP cyclohydrolase II: ribA.
(6) 5-Amino-6-(1-D-ribitylamino)uracil + L-3,4-Dihydroxybutan-2-one 4-phosphate => 6,7-Dimethyl-8-(D-ribityl)lumazine. 5-Amino-6-(1-D-ribitylamino)uracil + L-3,4-Dihydroxybutan-2-one 4-phosphate <=> 6,7-Dimethyl-8-(D-ribityl)lumazine + 2 H2O + Orthophosphate (R04457, EC 2.5.1.78). Catalysed by 6,7-dimethyl-8-ribityllumazine synthase: ribH (LPC_0647).
(7) 6,7-Dimethyl-8-(D-ribityl)lumazine => Riboflavin. 2 6,7-Dimethyl-8-(D-ribityl)lumazine <=> Riboflavin + 5-Amino-6-(1-D-ribitylamino)uracil (R00066, EC 2.5.1.9). Catalysed by riboflavin synthase: ribE (LPC_0645).
(8) Riboflavin => FMN. ATP + Riboflavin <=> ADP + FMN (R00549, EC 2.7.1.26). Catalysed by riboflavin kinase / FMN adenylyltransferase: ribF (LPC_2354).
(9) FMN => FAD. ATP + FMN <=> Diphosphate + FAD (R00161, EC 2.7.7.2). Catalysed by riboflavin kinase / FMN adenylyltransferase: ribF.

Further reactions:
  Dimethylallyl phosphate + Reduced FMN => Prenylated FMNH2. Dimethylallyl phosphate + Reduced FMN <=> Prenylated FMNH2 + Orthophosphate (R11225, EC 2.5.1.129). Catalysed by flavin prenyltransferase: ubiX (LPC_3169).
